L-valine biosynthesis in Klenkia brasiliensis

Class: Amino-acid biosynthesis. Proteins placed by automatic annotation (unreviewed entries).

Sub-pathway: L-valine from pyruvate
Step 1 of 4: acetolactate synthase (EC 2.2.1.6). Genes: SAMN05660324_3450 (A0A1G7WPL4), SAMN05660324_3451 (A0A1G7WPS8)
  2 pyruvate + H(+) = (2S)-2-acetolactate + CO2 [RHEA:25249]
Step 2 of 4: ketol-acid reductoisomerase (NADP(+)) (EC 1.1.1.86); ketol-acid reductoisomerase [NAD(P)(+)] (EC 1.1.1.383). Genes: ilvC (SAMN05660324_3452, A0A1G7WRW7)
  (2R)-2,3-dihydroxy-3-methylbutanoate + NADP(+) = (2S)-2-acetolactate + NADPH + H(+) [RHEA:22068]
  (2R,3R)-2,3-dihydroxy-3-methylpentanoate + NADP(+) = (S)-2-ethyl-2-hydroxy-3-oxobutanoate + NADPH + H(+) [RHEA:13493]
Step 3 of 4: dihydroxy-acid dehydratase (EC 4.2.1.9). Genes: ilvD (SAMN05660324_3448, A0A1G7WPF7)
  (2R,3R)-2,3-dihydroxy-3-methylpentanoate = (S)-3-methyl-2-oxopentanoate + H2O [RHEA:27694]
  (2R)-2,3-dihydroxy-3-methylbutanoate = 3-methyl-2-oxobutanoate + H2O [RHEA:24809]
Step 4 of 4: branched-chain-amino-acid transaminase (EC 2.6.1.42). Genes: SAMN05660324_3565 (A0A1G7WYK2)
  L-leucine + 2-oxoglutarate = 4-methyl-2-oxopentanoate + L-glutamate [RHEA:18321]
  L-valine + 2-oxoglutarate = 3-methyl-2-oxobutanoate + L-glutamate [RHEA:24813]
  L-isoleucine + 2-oxoglutarate = (S)-3-methyl-2-oxopentanoate + L-glutamate [RHEA:24801]
